Cell cycle organisation > organelle division > plastid division > FtsZ ring placement
Panicum hallii, MapMan bin assignment (PLAZA 5.0)

Identifier: 13.6.1.2
Parent bin: Cell cycle organisation > organelle division > plastid division
Child terms with annotated genes: Cell cycle organisation > organelle division > plastid division > FtsZ ring placement > assembly factor (MinD) (1); Cell cycle organisation > organelle division > plastid division > FtsZ ring placement > MinD-interacting factor (MCD1) (1); Cell cycle organisation > organelle division > plastid division > FtsZ ring placement > assembly factor (MinE) (1); Cell cycle organisation > organelle division > plastid division > FtsZ ring placement > assembly factor (ARC3) (1); Cell cycle organisation > organelle division > plastid division > FtsZ ring placement > assembly regulator (ARC6) (1); Cell cycle organisation > organelle division > plastid division > FtsZ ring placement > assembly regulator (PARC6) (1)

Cell cycle organisation > organelle division > plastid division > FtsZ ring placement > assembly factor (MinD) (1):
- Pahal.4G355900

Cell cycle organisation > organelle division > plastid division > FtsZ ring placement > MinD-interacting factor (MCD1) (1):
- Pahal.7G267300

Cell cycle organisation > organelle division > plastid division > FtsZ ring placement > assembly factor (MinE) (1):
- Pahal.3G435700

Cell cycle organisation > organelle division > plastid division > FtsZ ring placement > assembly factor (ARC3) (1):
- Pahal.2G361600

Cell cycle organisation > organelle division > plastid division > FtsZ ring placement > assembly regulator (ARC6) (1):
Pahal.1G017600

Cell cycle organisation > organelle division > plastid division > FtsZ ring placement > assembly regulator (PARC6) (1):
Pahal.7G336800
